One subsystem of EMBL GEMs Syntrophomonas wolfei subsp wolfei str Goettingen G311, a genome-scale metabolic model of Syntrophomonas wolfei subsp wolfei str Goettingen G311: 4 reactions and 3 genes.
The model file names no subsystems; reactions are grouped by the subsystem or pathway that their identifiers have in BiGG, VMH, KEGG or MetaCyc, so a group may be only a fragment of its pathway.

1. Nicotinate-mononucleotide adenylyltransferase, EC 6.3.5.1
   ATP + Deamino-NAD+ + L-Glutamine + H2O → AMP + L-Glutamate + H+ + NAD+ + Diphosphate  (cytosol)
   Genes: WP_011640843.1

2. Nicotinamide ribonucleotide phosphohydrolase, EC 3.1.3.5
   H2O + NMN → Phosphate + N Ribosylnicotinamide C11H15N2O5  (cytosol)
   Genes: WP_011640564.1 or WP_011640994.1

3. Nicotinate D-ribonucleotide synthase (ATP), EC 2.7.1.173
   ATP + Nicotinate D-ribonucleoside → ADP + H+ + Nicotinate D-ribonucleotide  (cytosol)
   Genes: WP_011640994.1

4. 5'-nucleotidase, EC 3.1.3.5
   H2O + Nicotinate D-ribonucleotide → Phosphate + Nicotinate D-ribonucleoside  (cytosol)
   Genes: WP_011640564.1 or WP_011640994.1

Genes: WP_011640843.1, WP_011640994.1, WP_011640564.1

Subsystem: NAD Metabolism